Multi-process regulation > ROP-GTPase regulatory system > RopGAP GTPase-activating activities > ROP-activating protein (RopGAP)
Manihot esculenta, MapMan bin assignment (MapMan store resource 540)

Identifier: 27.5.2.1
Parent bin: Multi-process regulation > ROP-GTPase regulatory system > RopGAP GTPase-activating activities

Genes assigned to this bin (6):
LOC110621871, LOC110626482, LOC110623080, LOC110615606, LOC110620793, LOC110616273
